Target: A0A8I5ZSZ0
Organism: Rattus norvegicus (translated from human by orthology)
Evidence: text mining, prediction, high-throughput screens or automatic expansion of pathway diagrams; not curated as such by hand
Identifier: A0A8I5ZSZ0

Text-mined or predicted regulation:
Transcription factors without a cited paper, each regulates transcription of A0A8I5ZSZ0: A0A0G2JSI8, A0A8I5ZMQ8, Foxa1, Gata3, Hnf4a, Runx1, Tfap2c [PAZAR, DoRothEA confidence D]; A6HL66 [ReMap, DoRothEA confidence D]